MapMan bin: Carbohydrate metabolism > fermentation > acetic acid biosynthesis > aldehyde dehydrogenase (ALDH2B)
Species: Punica granatum
Database: MapMan bin assignment (PLAZA 5.0)
Identifier: 3.11.1.3
Parent bin: Carbohydrate metabolism > fermentation > acetic acid biosynthesis

Genes assigned to this bin (3):
- PGR083G0871
- PGR142G0947
- PGR102G2452
